# Redox homeostasis > hydrogen peroxide removal > peroxiredoxin activities

Organism: Arabidopsis thaliana
Source: MapMan bin assignment (Mercator4 X4, Ensembl Plants 39)

Redox homeostasis > hydrogen peroxide removal > peroxiredoxin activities > 1-Cys peroxiredoxin (1-CysPrx) (1):
PER1

Redox homeostasis > hydrogen peroxide removal > peroxiredoxin activities > type-2 peroxiredoxin (PrxII) (6):
- AT1G60740 (Thioredoxin superfamily protein)
- AT1G65990 (type 2 peroxiredoxin-related / thiol specific antioxidant / mal allergen family protein)
- AT3G52960 (Thioredoxin superfamily protein)
- PRXIIF (peroxiredoxin IIF)
- TPX1 (thioredoxin-dependent peroxidase 1)
- TPX2

Identifier: 10.4.3
Parent bin: Redox homeostasis > hydrogen peroxide removal
Child terms with annotated genes: Redox homeostasis > hydrogen peroxide removal > peroxiredoxin activities > 1-Cys peroxiredoxin (1-CysPrx) (1); Redox homeostasis > hydrogen peroxide removal > peroxiredoxin activities > type-2 peroxiredoxin (PrxII) (6)
